Organism: Rhodococcus spongiicola. Proteins placed by automatic annotation (unreviewed entries).

Sub-pathway: GMP from XMP (L-Gln route)
Step 1 of 1: GMP synthase (glutamine-hydrolyzing) (EC 6.3.5.2). Genes: guaA (EF834_05205, A0A438B0N2)
  XMP + L-glutamine + ATP + H2O = GMP + L-glutamate + AMP + diphosphate + 2 H(+) [RHEA:11680]

Pathway: GMP biosynthesis (purine metabolism) in Rhodococcus spongiicola.
